Glycerophospholipid metabolism in Yoonia tamlensis

Class: Membrane lipid metabolism. Proteins placed by automatic annotation (unreviewed entries).

Member: glycerol-3-phosphate dehydrogenase [NAD(P)(+)] (EC 1.1.1.94); glycerol-3-phosphate dehydrogenase (NAD(+)) (EC 1.1.1.8). Genes: gpsA (SAMN04488005_2809, A0A1I6HKN7)
  sn-glycerol 3-phosphate + NAD(+) = dihydroxyacetone phosphate + NADH + H(+) [RHEA:11092]
  sn-glycerol 3-phosphate + NADP(+) = dihydroxyacetone phosphate + NADPH + H(+) [RHEA:11096]
